Riboflavin metabolism in Bacteroides propionicigenes
Subsystem of 2834112.3 (emmamglass/ProbioticsAndWomensHealth), a genome-scale metabolic model of Bacteroides propionicigenes. It holds 10 reactions and 12 genes.
The model file names no subsystems; reactions are grouped by the subsystem or pathway that their identifiers have in BiGG, VMH, KEGG or MetaCyc, so a group may be only a fragment of its pathway.
The model names genes by KEGG entries, such as bcel:BcellWH2_01947. These are probably homologs, not this organism's own genes.

- D-Ribulose5-phosphate → Formate + 3-4-dihydroxy-2-butanone4-phosphate + H+ in the cytosol. 3,4-Dihydroxy-2-butanone 4-phosphate synthase (EC 4.1.99.12), encoded by bcel:BcellWH2_01947.
- 4--1-D-Ribitylamino-5-aminouracil + 3-4-dihydroxy-2-butanone4-phosphate → 2 H2O + Phosphate + H+ + 6-7-Dimethyl-8--1-D-ribityllumazine in the cytosol. 5-amino-6-(D-ribitylamino)uracil butanedionetransferase (EC 2.5.1.78), encoded by bun:Bun01g_17120.
- 2 6-7-Dimethyl-8--1-D-ribityllumazine + H+ → 4--1-D-Ribitylamino-5-aminouracil + Riboflavin in the cytosol. 6,7-Dimethyl-8-(1-D-ribityl)lumazine:6,7-dimethyl-8-(1-D-ribityl) (EC 2.5.1.9), encoded by bun:Bun01g_30940.
- ATP + Riboflavin ⇌ ADP + FMN in the cytosol. ATP:riboflavin 5'-phosphotransferase (EC 2.7.1.26), encoded by bun:Bun01g_04840 or sbr:SY1_23010.
- FMN + H2O → Riboflavin + Phosphate + H+ in the cytosol. Fmn Hydrolase (EC 3.1.3.-, 3.1.3.102, 3.1.3.2), encoded by aal:EP13_08365 or erm:EYR00_04730.
- ATP + FMN → FAD + PPi in the cytosol. ATP:FMN adenylyltransferase (EC 2.7.7.2), encoded by bun:Bun01g_04840 or sbr:SY1_23010.
- 3 H2O + GTP → 2,5-Diamino-6-(5'-phosphoribosylamino)-4-pyrimidineone + PPi + Formate + 3 H+ in the cytosol. GTP 7,8-8,9-dihydrolase (diphosphate-forming) (EC 3.5.4.25), encoded by bcel:BcellWH2_01947.
- H2O + H+ + 2,5-Diamino-6-(5'-phosphoribosylamino)-4-pyrimidineone → 5-Amino-6--5-phosphoribosylaminouracil + NH3 in the cytosol. 2,5-Diamino-6-hydroxy-4-(5-phosphoribosylamino)-pyrimidine 2-aminohydrolase (EC 3.5.4.26), encoded by bun:Bun01g_03130 or erf:FIU90_04700.
- 5-Amino-6--5-phosphoribitylaminouracil + NADP ⇌ NADPH + H+ + 5-Amino-6--5-phosphoribosylaminouracil in the cytosol. 5-Amino-6-(5-Phosphoribitylamino)Uracil:Nadp+ 1'-Oxidoreductase (EC 1.1.1.193), encoded by bun:Bun01g_03130 or erf:FIU90_04700.
- H2O + 5-Amino-6--5-phosphoribitylaminouracil → Phosphate + 4--1-D-Ribitylamino-5-aminouracil in the cytosol. 5-amino-6-(5-phosphoribitylamino)uracil phosphatase (EC 3.1.3.-, 3.1.3.104), encoded by vig:BKP57_17365 or peo:AS203_09060 or bha:BH0497 or erm:EYR00_04730.